Organism: Salipaludibacillus neizhouensis. Proteins placed by automatic annotation (unreviewed entries).

Sub-pathway: carbamoyl phosphate from L-arginine
Step 1 of 2: arginine deiminase (EC 3.5.3.6). Genes: arcA (CR203_11590, A0A3A9K396)
  L-arginine + H2O = L-citrulline + NH4(+) [RHEA:19597]

Pathway: L-arginine degradation via ADI pathway (amino-acid degradation) in Salipaludibacillus neizhouensis.
